Pathway: Neuroactive ligand-receptor interaction - Aptenodytes forsteri (emperor penguin)
KEGG pathway afor04080
Organism: Aptenodytes forsteri (emperor penguin) (Eukaryotes > Animals > Birds > other Neoaves)
Projected from a reference pathway through KEGG orthologs, so not all of it need apply to this organism.
Only part of this genome's gene assignments is listed here.
Class: Environmental Information Processing > Signaling molecules and interaction

Interactions and regulation (reference wiring, genes placed by orthology):
- Key: -> activation, -| inhibition, => induced expression, =| repressed expression, --- binding, -+- dissociation, ..> indirect effect, -/- lost interaction, ... state change.
- Acetylcholine -> CHRM2 group (CHRM2, CHRM3, CHRM4, CHRM5)
- L-Adrenaline/L-Noradrenaline -> ADRA1A group (ADRA1A, ADRA1B, ADRA1D, ADRA2A, ADRA2C, ADRB1, ADRB2, ADRB3, 103904515 [ADRA2C])
- Dopamine -> DRD1 group (DRD1, DRD2, DRD3, DRD4, DRD5, 103897839 [DRD5], 109279282 [DRD5])
- POMC -> MC1R group (MC1R, MC2R, MC3R, MC4R, MC5R)
- F2 group (F2, PLG, 103907763 [PLG], 103899345 [CTSG]) -> F2R group (F2R, F2RL1, F2RL2, F2RL3)
- UTS2/UTS2B -> 103899035 [UTS2R] group (103899035 [UTS2R], 103899090 [UTS2R], 103907851 [UTS2R], 109279683 [UTS2R])
- 103908368 [AVP] -> AVPR1A/AVPR1B/103905245 [AVPR2]
- Anandamide/2-Arachidonoylglycerol -> CNR1/CNR2/103893214 [CNR1]
- 2-Acetyl-1-alkyl-sn-glycero-3-phosphocholine -> PTAFR
- CALCB/IAPP -> CALCR/CALCRL
- CRH/UCN3 -> CRHR1/103896193 [CRHR2]
- Calcitonin -> CALCR/CALCRL
- LYPD6/LYPD6B -> CHRNA1 group (CHRNA1, CHRNA2, CHRNA3, CHRNA4, CHRNA5, CHRNA6, CHRNA7, CHRNA9, CHRNA10, CHRNB2, CHRNB3, CHRNB4, CHRND, CHRNG, 103895121 [CHRNA7])
- N-Acetylaspartylglutamate -> GRIN1 group (GRIN1, GRIN2A, GRIN2B, GRIN2C, GRIN3A, GRIN3B)
- 4-Aminobutanoate -> GABRA5 group (GABRA5, GABRA2, GABRA4, GABRA1, GABRA6, GABRB3, GABRB1, GABRB2, GABRD, GABRG3, GABRG1, GABRG2, GABRP, 103895675 [GABRA], 103895712 [GABRE], 103897677 [GABRP], 103895674 [GABRQ])
- Acetylcholine -> CHRNA1 group
- Serotonin -> HTR1A group (HTR1A, HTR1F, HTR1B, HTR1E, HTR1D, HTR2B, HTR2A, HTR2C, HTR4, HTR5A, HTR6, HTR7, 103908580 [HTR5], 103908326 [HTR7])
- Histamine -> HRH1 group (HRH1, HRH2, HRH3, HRH4, 103907268 [HRH2], 103896853 [HRH3])
- Tyramine/Tryptamine/Octopamine -> 103900752 [TAAR]/103900812 [TAAR]/109279518 [TAAR]
- MLN -> MLNR
- NMU -> NMUR1/NMUR2
- NPVF -> NPFFR1/NPFFR2
- PRLH -> PRLHR/103896544 [PRLHR]/103902631 [PRLHR]
- PMCH -> MCHR2/103899251 [MCHR1]/103900894 [MCHR1]
- GNRH1 -> 103898799 [GNRHR]/103899900 [GNRHR]/103899926 [GNRHR]
- TRH -> TRHR/103901353 [TRHR]
- GCG -> GCGR/103898290 [GCGR]
- GCG -> GLP1R/GLP2R
- ATP/UTP/ADP -> P2RX4 group (P2RX4, P2RX5, P2RX6, 103902866 [P2RX7])
- L-Glutamate -> GRIA1 group (GRIA1, GRIA2, GRIA3, GRIA4, GRIK1, GRIK2, GRIK3, GRIK4, GRID1, GRID2, GRIN1, GRIN2A, GRIN2B, GRIN2C, GRIN3A, GRIN3B)
- L-Aspartate -> GRIA1 group
- L-Cysteate -> GRIA1 group
- L-Homocysteic acid -> GRIA1 group
- APELA -> APLNR
- AGT -> AGTR1/AGTR2
- NPY -> NPY1R group (NPY1R, NPY2R, NPY5R, GPR83, 103904392 [NPY2R], 103897634 [NPY4R], 103904419 [NPY6R], 103906149 [GPR83], 103906218 [GPR83])
- NPS -> NPSR1
- FSHB/CGA -> 103893542 [FSHR]
- CGA -> LHCGR
- TSHB/CGA -> TSHR
- GPHB5 -> TSHR
- Melatonin -> GPR50 group (GPR50, MTNR1A, 103904555 [MTNR1A], 103904761 [MTNR1B])
- 1-Acyl-sn-glycerol 3-phosphate -> LPAR4 group (LPAR4, LPAR1, LPAR2, LPAR3)
- PTH -> PTH1R/103906106 [PTH1R]
- Glycine -> GLRA1 group (GLRA1, GLRA2, GLRA3, GLRB)
- beta-Alanine -> GLRA1 group
- Taurine -> GLRA1 group
- N-Arachidonyldopamine -> 103898004 [TRPV1]
- NMB -> NMBR/GRPR/BRS3
- KNG1 -> BDKRB1/BDKRB2
- Bombesin -> NMBR/GRPR/BRS3
- NTS -> NTSR1
- POMC group (POMC, PENK, PDYN, PNOC) -> OPRD1 group (OPRD1, OPRK1, OPRM1, OPRL1)
- QRFP -> QRFPR
- Morphine -> OPRD1 group
- Endomorphin-1/Endomorphin-2 -> OPRD1 group
- Prostaglandin D2 -> 103907676 [PTGDR]
- Prostaglandin E2 -> PTGER3/PTGER4/103907674 [PTGER2]
- Sphingosine 1-phosphate/Sphinganine 1-phosphate -> S1PR1 group (S1PR1, S1PR3, S1PR2, S1PR4, 103898287 [S1PR5])
- Leukotriene B4 -> 103896874 [LTB4R1]/103901262 [LTB4R1]
- VIP -> VIPR1 group (VIPR1, VIPR2, 103896156 [VIPR1], 103906049 [VIPR1])
- N-Oleoyldopamine -> 103898004 [TRPV1]
- Anandamide -> 103898004 [TRPV1]
- Porphyrin -> TSPO2/TSPO
- Palmitoylethanolamide -> 103898004 [TRPV1]
- C5 -> 103893237 [C5AR1]
- CCK -> CCKAR/CCKBR
- OXT -> OXTR
- SST/CORT -> SSTR1 group (SSTR1, SSTR2, SSTR3, SSTR4, SSTR5)
- HCRT -> HCRTR2
- Prostaglandin F2alpha -> PTGFR
- Thromboxane A2 -> TBXA2R
- AGT -> MAS1
- INSL5 -> RXFP1 group (RXFP1, RXFP2, RXFP3, 103906223 [RXFP2])
- L-Glutamate/L-Aspartate/L-Cysteate -> GRM1 group (GRM1, GRM2, GRM3, GRM4, GRM5, GRM7, GRM8)
- 103906046 [GH] -> GHR
- Cortisol -> NR3C1
- Triiodothyronine/Thyroxine -> THRB
- EDN1/103905097 [EDN2] -> EDNRA/EDNRB/103894088 [EDNRB]
- GAL -> GALR1 group (GALR1, GALR2, GALR3, 103896871 [GALR1], 103895552 [GALR2])
- SPX -> GALR1 group
- TAC1 -> TACR1
- TAC1 -> TACR2
- Adenosine -> ADORA1 group (ADORA1, ADORA2A, ADORA2B, 103893673 [ADORA3], 103893674 [ADORA3])
- ATP/UTP/ADP -> P2RY2 group (P2RY2, P2RY1, P2RY4, P2RY6, LPAR6, LPAR4, P2RY14, P2RY8, P2RY13, 103901348 [P2RY1], 103904739 [P2RY1], 103894730 [LPAR6], 103906161 [P2RY10], 103906163 [P2RY10], 103894044 [CXCR8], 103894045 [CXCR8], 103894046 [CXCR8])
- Leukotriene C4/Leukotriene D4/Leukotriene E4 -> CYSLTR1/CYSLTR2
- 4-Aminobutanoate -> GABBR2/GPR156
- PRL -> PRLR
- Progesterone -> PAQR9

Genes:
- F2 (103897480): prothrombin [K01313; EC 3.4.21.5]
- PLG (103907756): plasminogen [K01315; EC 3.4.21.7]
- 103907763: plasminogen [K01315; EC 3.4.21.7]
- 103899345: cathepsin G [K01319; EC 3.4.21.20]
- KNG1 (103906262): kininogen-1 [K03898]
- F2R (103899788): proteinase-activated receptor 1 [K03914]
- BDKRB1 (103900192): B1 bradykinin receptor [K03915]
- BDKRB2 (103900191): B2 bradykinin receptor [K03916]
- C3 (103894331): complement C3 [K03990]
- C5 (103900060): complement component 5 [K03994]
- 103893237: C5a anaphylatoxin chemotactic receptor 1-like [K04010]
- CHRM2 (103906436): muscarinic acetylcholine receptor M2 [K04130]
- CHRM3 (103896393): muscarinic acetylcholine receptor M3 [K04131]
- CHRM4 (103897488): muscarinic acetylcholine receptor M4 [K04132]
- CHRM5 (103902593): muscarinic acetylcholine receptor M5 [K04133]
- ADRA1A (103893796): alpha-1A adrenergic receptor [K04135]
- ADRA1B (103904299): alpha-1B adrenergic receptor [K04136]
- ADRA1D (103908337): alpha-1D adrenergic receptor [K04137]
- ADRA2A (103897733): alpha-2A adrenergic receptor [K04138]
- ADRA2C (103904077): alpha-2C adrenergic receptor [K04140]
- 103904515: alpha-2C adrenergic receptor [K04140]
- ADRB1 (103897906): LOW QUALITY PROTEIN: beta-1 adrenergic receptor [K04141]
- ADRB2 (103904309): beta-2 adrenergic receptor isoform X1 [K04142]
- ADRB3 (109279399): LOW QUALITY PROTEIN: beta-3 adrenergic receptor [K04143]
- DRD1 (103904321): D(1A) dopamine receptor [K04144]
- DRD2 (103894940): D(2) dopamine receptor isoform X1 [K04145]
- DRD3 (103907478): D(3) dopamine receptor [K04146]
- DRD4 (103902622): D(4) dopamine receptor [K04147]
- HRH1 (103905404): histamine H1 receptor [K04149]
- HRH2 (103904535): histamine H2 receptor [K04150]
- 103907268: octopamine receptor [K04150]
- HRH3 (103894538): histamine H3 receptor [K04151]
- 103896853: histamine H3 receptor [K04151]
- HRH4 (103904257): LOW QUALITY PROTEIN: histamine H4 receptor [K04151]
- HTR1A (103893384): LOW QUALITY PROTEIN: 5-hydroxytryptamine receptor 1A [K04153]
- HTR1F (103894993): 5-hydroxytryptamine receptor 1F [K04153]
- HTR1B (103896009): 5-hydroxytryptamine receptor 1B [K04153]
- HTR1E (103901272): 5-hydroxytryptamine receptor 1E [K04153]
- HTR1D (103905076): 5-hydroxytryptamine receptor 1D [K04153]
- HTR2B (103901475): 5-hydroxytryptamine receptor 2B [K04157]
- HTR2A (103903658): 5-hydroxytryptamine receptor 2A [K04157]
- HTR2C (103905831): 5-hydroxytryptamine receptor 2C isoform X1 [K04157]
- HTR4 (103904489): 5-hydroxytryptamine receptor 4 [K04160]
- HTR5A (103906002): 5-hydroxytryptamine receptor 5A [K04161]
- 103908580: 5-hydroxytryptamine receptor 5A [K04161]
- HTR6 (103907416): 5-hydroxytryptamine receptor 6 [K04162]
- HTR7 (103897835): 5-hydroxytryptamine receptor 7 [K04163]
- 103908326: 5-hydroxytryptamine receptor 7 [K04163]
- AGTR1 (103901439): type-1 angiotensin II receptor [K04166]
- AGTR2 (103905828): type-2 angiotensin II receptor [K04167]
- NMBR (103900798): neuromedin-B receptor [K04168]
- GRPR (103896943): gastrin-releasing peptide receptor [K04169]
- BRS3 (103905810): bombesin receptor subtype-3 [K04170]
- APLNR (103906305): apelin receptor [K04174]
- CCKAR (103893254): cholecystokinin receptor type A [K04194]
- CCKBR (103901152): LOW QUALITY PROTEIN: gastrin/cholecystokinin type B receptor [K04195]
- EDNRA (103899736): endothelin-1 receptor [K04197]
- 103894088: endothelin B receptor [K04198]
- EDNRB (103900941): endothelin B receptor [K04198]
- MC1R (109279283): melanocyte-stimulating hormone receptor [K04199]
- MC2R (103902960): adrenocorticotropic hormone receptor [K04200]
- MC3R (103894636): melanocortin receptor 3 [K04201]
- MC4R (103898846): melanocortin receptor 4 [K04202]
- MC5R (103902961): melanocortin receptor 5 [K04203]
- NPY1R (103893266): neuropeptide Y receptor type 1 [K04204]
- NPY2R (103902289): neuropeptide Y receptor type 2 [K04205]
- 103904392: neuropeptide Y receptor type 2 [K04205]
- 103897634: neuropeptide Y receptor type 4 [K04206]
- NPY5R (103893267): neuropeptide Y receptor type 5 [K04207]
- 103904419: neuropeptide Y receptor type 6 [K04208]
- GPR83 (103901318): probable G-protein coupled receptor 83 [K04210]
- 103906149: probable G-protein coupled receptor 83 [K04210]
- 103906218: probable G-protein coupled receptor 83 [K04210]
- NTSR1 (103894503): neurotensin receptor type 1 [K04211]
- OPRD1 (103896345): delta-type opioid receptor [K04213]
- OPRK1 (103907215): kappa-type opioid receptor isoform X1 [K04214]
- OPRM1 (103900697): mu-type opioid receptor [K04215]
- OPRL1 (103894488): nociceptin receptor isoform X1 [K04216]
- SSTR1 (103900098): somatostatin receptor type 1 [K04217]
- SSTR2 (103902443): somatostatin receptor type 2 [K04218]
- SSTR3 (103907728): somatostatin receptor type 3 [K04219]
- SSTR4 (103906541): somatostatin receptor type 4 [K04220]
- SSTR5 (103905025): somatostatin receptor type 5 [K04221]
- TACR1 (103903587): substance-P receptor [K04222]
- TACR2 (103908210): substance-K receptor [K04223]
- TACR3 (103894222): neuromedin-K receptor [K04224]
- AVPR1A (103900435): vasopressin V1a receptor [K04226]
- AVPR1B (103893687): vasopressin V1b receptor [K04227]
- 103905245: arg8-vasotocin receptor [K04228]
- OXTR (103902613): oxytocin receptor [K04229]
- GALR1 (103896761): galanin receptor type 1 [K04230]
- 103896871: galanin receptor type 1 [K04230]
- 103895552: galanin receptor type 2 [K04231]
- GALR2 (103899018): galanin receptor type 2 [K04231]
- GALR3 (103907739): galanin receptor type 3 [K04232]
- F2RL1 (103899789): proteinase-activated receptor 2 [K04234]
- F2RL2 (103899773): proteinase-activated receptor 3 isoform X1 [K04235]
- F2RL3 (103902919): proteinase-activated receptor 4 [K04236]
- HCRTR2 (103899293): orexin receptor type 2 [K04239]
- NPFFR1 (103908248): LOW QUALITY PROTEIN: neuropeptide FF receptor 1 [K04240]
- 103899035: urotensin-2 receptor [K04241]
- 103899090: urotensin-2 receptor [K04241]
- 103907851: urotensin-2 receptor-like [K04241]
- 109279683: urotensin-2 receptor-like [K04241]
- 103893542: follicle-stimulating hormone receptor [K04247]
- LHCGR (103893546): LOW QUALITY PROTEIN: lutropin-choriogonadotropic hormone receptor [K04248]
- TSHR (103900141): thyrotropin receptor isoform X1 [K04249]
- 103907674: prostaglandin E2 receptor EP2 subtype [K04259]
- PTGER3 (103898461): prostaglandin E2 receptor EP3 subtype [K04260]
- PTGER4 (103903863): prostaglandin E2 receptor EP4 subtype [K04261]
- PTGFR (103905551): prostaglandin F2-alpha receptor isoform X1 [K04262]
- TBXA2R (103897115): thromboxane A2 receptor [K04264]
- ADORA1 (103901051): adenosine receptor A1 [K04265]
- ADORA2A (103899538): adenosine receptor A2a [K04266]
- ADORA2B (103897992): adenosine receptor A2b [K04267]
- 103893673: adenosine receptor A3 [K04268]
- 103893674: adenosine receptor A3 [K04268]
- P2RY2 (103904614): P2Y purinoceptor 2 [K04269]
- P2RY1 (103898884): P2Y purinoceptor 1 [K04270]
- 103901348: P2Y purinoceptor 1 [K04270]
- 103904739: P2Y purinoceptor 1 [K04270]
- P2RY4 (103906230): P2Y purinoceptor 4 [K04271]
- P2RY6 (103904613): P2Y purinoceptor 6 [K04272]
- 103894730: lysophosphatidic acid receptor 6-like [K04273]
- LPAR6 (103903663): lysophosphatidic acid receptor 6 [K04273]
- 103906161: putative P2Y purinoceptor 10 [K04274]
- 103906163: putative P2Y purinoceptor 10 [K04274]
- LPAR4 (103906160): lysophosphatidic acid receptor 4 [K04275]
- 103894044: G-protein coupled receptor 35 [K04276]
- 103894045: G-protein coupled receptor 35 [K04276]
- 103894046: G-protein coupled receptor 35 [K04276]
- 103893214: cannabinoid receptor 1 isoform X1 [K04277]
- CNR1 (103901106): LOW QUALITY PROTEIN: cannabinoid receptor 1 [K04277]
- CNR2 (103896384): cannabinoid receptor 2 [K04278]
- PTAFR (103905078): platelet-activating factor receptor [K04279]
- 103898799: gonadotropin-releasing hormone II receptor [K04280]
- 103899900: gonadotropin-releasing hormone II receptor [K04280]
- 103899926: gonadotropin-releasing hormone II receptor [K04280]
- TRHR (103901133): thyrotropin-releasing hormone receptor [K04282]
- 103901353: thyrotropin-releasing hormone receptor [K04282]
- GHSR (103906174): growth hormone secretagogue receptor type 1 isoform X1 [K04284]
- GPR50 (103895707): melatonin-related receptor [K04285]
- MTNR1A (103897380): melatonin receptor type 1A [K04285]
- 103904555: LOW QUALITY PROTEIN: melatonin receptor type 1A-like [K04285]
- 103904761: melatonin receptor type 1B [K04286]
- S1PR1 (103902207): sphingosine 1-phosphate receptor 1 isoform X1 [K04288]
- LPAR1 (103904715): lysophosphatidic acid receptor 1 [K04289]
- S1PR3 (103900868): sphingosine 1-phosphate receptor 3 [K04290]
- LPAR2 (103901562): lysophosphatidic acid receptor 2 [K04291]
- S1PR2 (103901578): sphingosine 1-phosphate receptor 2 [K04292]
- S1PR4 (103899346): sphingosine 1-phosphate receptor 4 [K04293]
- LPAR3 (103894652): lysophosphatidic acid receptor 3 [K04294]
- 103898287: sphingosine 1-phosphate receptor 5-like [K04295]
- 103896874: leukotriene B4 receptor 1 [K04296]
- 103901262: leukotriene B4 receptor 1 [K04296]
- P2RY14 (103903108): P2Y purinoceptor 14 [K04299]
- MAS1 (103907725): proto-oncogene Mas [K04303]
- RXFP1 (103902299): relaxin receptor 1 [K04306]
- 103906223: relaxin receptor 1 [K04307]
- RXFP2 (103908000): LOW QUALITY PROTEIN: relaxin receptor 2 [K04307]
- 103896544: prolactin-releasing peptide receptor-like [K04314]
- PRLHR (103897762): prolactin-releasing peptide receptor [K04314]
- 103902631: prolactin-releasing peptide receptor-like [K04314]
- 103899251: melanin-concentrating hormone receptor 1-like [K04320]
- 103900894: melanin-concentrating hormone receptor 1-like [K04320]
- CYSLTR1 (103906159): cysteinyl leukotriene receptor 1 [K04322]
- CYSLTR2 (103897199): cysteinyl leukotriene receptor 2 [K04323]
- 103907676: prostaglandin D2 receptor [K04332]
- CALCR (103904816): calcitonin receptor [K04576]
- CALCRL (103908573): calcitonin gene-related peptide type 1 receptor [K04577]
- CRHR1 (103906056): corticotropin-releasing factor receptor 1 [K04578]
- 103896193: corticotropin-releasing factor receptor 2 isoform X1 [K04579]
- GLP1R (103902662): glucagon-like peptide 1 receptor [K04581]
- GLP2R (103902881): glucagon-like peptide 2 receptor [K04582]
- 103898290: glucagon receptor [K04583]
- GCGR (103898991): glucagon receptor [K04583]
- GHRHR (103896195): LOW QUALITY PROTEIN: growth hormone-releasing hormone receptor [K04584]
- PTH1R (103900362): parathyroid hormone/parathyroid hormone-related peptide receptor [K04585]
- 103906106: parathyroid hormone/parathyroid hormone-related peptide receptor [K04585]
- ADCYAP1R1 (103896196): LOW QUALITY PROTEIN: pituitary adenylate cyclase-activating polypeptide type I receptor [K04587]
- SCTR (103908586): secretin receptor [K04588]
- 103896156: vasoactive intestinal polypeptide receptor [K04589]
- VIPR1 (103896157): vasoactive intestinal polypeptide receptor 1 [K04589]
- 103906049: vasoactive intestinal polypeptide receptor 1 [K04589]
- VIPR2 (103898424): vasoactive intestinal polypeptide receptor 2 [K04590]
- GRM1 (103901593): LOW QUALITY PROTEIN: metabotropic glutamate receptor 1 [K04603]
- GRM5 (103904765): metabotropic glutamate receptor 5 isoform X1 [K04604]
- GRM2 (103895230): metabotropic glutamate receptor 2 [K04605]
- GRM3 (103904140): metabotropic glutamate receptor 3 [K04606]
- GRM4 (103893638): metabotropic glutamate receptor 4 isoform X1 [K04607]
- GRM7 (103902578): metabotropic glutamate receptor 7 [K04609]
- GRM8 (103905201): metabotropic glutamate receptor 8 [K04610]
- GABBR2 (103900082): gamma-aminobutyric acid type B receptor subunit 2 [K04615]
- GPR156 (103895104): probable G-protein coupled receptor 156 [K04617]
- CHRNA1 (103898340): nicotinic acetylcholine receptor alpha-1 [K04803]
- CHRNA2 (103895524): nicotinic acetylcholine receptor alpha-2 [K04804]
- CHRNA3 (103894586): nicotinic acetylcholine receptor alpha-3 [K04805]
- CHRNA4 (103894494): nicotinic acetylcholine receptor alpha-4 [K04806]
- CHRNA5 (103894599): nicotinic acetylcholine receptor alpha-5 [K04807]
- CHRNA6 (103895132): nicotinic acetylcholine receptor alpha-6 [K04808]
- 103895121: nicotinic acetylcholine receptor alpha-7 [K04809]
- CHRNA7 (103899875): nicotinic acetylcholine receptor alpha-7 [K04809]
- CHRNA9 (103899632): nicotinic acetylcholine receptor alpha-9 [K04810]
- CHRNA10 (103908496): nicotinic acetylcholine receptor alpha-10 [K04811]
- CHRNB2 (103905530): nicotinic acetylcholine receptor beta-2 [K04813]
- CHRNB3 (103895134): nicotinic acetylcholine receptor beta-3 [K04814]
- CHRNB4 (103894587): nicotinic acetylcholine receptor beta-4 [K04815]
- CHRND (103901487): nicotinic acetylcholine receptor delta [K04816]
- CHRNG (103901488): nicotinic acetylcholine receptor gamma [K04818]
- 103900752: trace amine-associated receptor 1 [K05051]
- 103900812: LOW QUALITY PROTEIN: trace amine-associated receptor 5 [K05051]
- 109279518: LOW QUALITY PROTEIN: trace amine-associated receptor 2-like [K05051]
- NMUR1 (103901479): neuromedin-U receptor 1 [K05052]
- NMUR2 (103904366): neuromedin-U receptor 2 [K05053]
- MCHR2 (109279637): LOW QUALITY PROTEIN: melanin-concentrating hormone receptor 2 [K05054]
- LEPR (103898452): leptin receptor [K05062]
- GHR (103895037): growth hormone receptor [K05080]
- PRLR (103903881): prolactin receptor isoform X1 [K05081]
- 103895675: gamma-aminobutyric acid receptor subunit alpha [K05175]
- GABRA5 (103900623): gamma-aminobutyric acid receptor subunit alpha [K05175]
- GABRA2 (103902526): gamma-aminobutyric acid receptor subunit alpha [K05175]
- GABRA4 (103902532): gamma-aminobutyric acid receptor subunit alpha [K05175]
- GABRA1 (103904289): gamma-aminobutyric acid receptor subunit alpha [K05175]
- GABRA6 (103904290): gamma-aminobutyric acid receptor subunit alpha [K05175]
- GABRB3 (103900622): gamma-aminobutyric acid receptor subunit beta [K05181]
- GABRB1 (103902527): gamma-aminobutyric acid receptor subunit beta [K05181]
- GABRB2 (103904291): gamma-aminobutyric acid receptor subunit beta [K05181]
- GABRD (103894710): gamma-aminobutyric acid receptor subunit delta [K05184]
- 103895712: gamma-aminobutyric acid receptor subunit epsilon [K05185]
- GABRG3 (103900624): gamma-aminobutyric acid receptor subunit gamma [K05186]
- GABRG1 (103902531): gamma-aminobutyric acid receptor subunit gamma [K05186]
- GABRG2 (103904487): gamma-aminobutyric acid receptor subunit gamma [K05186]
- 103897677: gamma-aminobutyric acid receptor subunit pi [K05189]
- GABRP (103904274): gamma-aminobutyric acid receptor subunit pi [K05189]
- 103895674: gamma-aminobutyric acid receptor subunit theta [K05192]
- GLRA1 (103904368): glycine receptor subunit alpha-1 [K05193]
- GLRA2 (103898299): glycine receptor alpha-2 [K05194]
- GLRA3 (103893289): glycine receptor alpha-3 [K05195]
- GLRB (103902295): glycine receptor subunit beta [K05196]
- GRIA1 (103904365): glutamate receptor 1 [K05197]
- GRIA2 (103902296): glutamate receptor 2 [K05198]
- GRIA3 (103895640): glutamate receptor 3 [K05199]
- GRIA4 (103896999): glutamate receptor 4 [K05200]
- GRIK1 (103901958): glutamate receptor, ionotropic kainate 1 [K05201]
- GRIK2 (103903744): glutamate receptor, ionotropic kainate 2 [K05202]
- GRIK3 (103903582): glutamate receptor, ionotropic kainate 3 [K05203]
- GRIK4 (103905159): glutamate receptor, ionotropic kainate 4 [K05204]
- GRID1 (103893504): glutamate receptor delta-1 subunit [K05206]
- GRID2 (103894198): glutamate receptor delta-2 subunit [K05207]
- GRIN1 (103902417): glutamate receptor ionotropic, NMDA 1 [K05208]
- GRIN2A (103900881): glutamate receptor ionotropic, NMDA 2A [K05209]
- GRIN2B (103907803): glutamate receptor ionotropic, NMDA 2B [K05210]
- GRIN2C (103899262): glutamate receptor ionotropic, NMDA 2C [K05211]
- GRIN3A (103908562): glutamate receptor ionotropic, NMDA 3A [K05213]
- GRIN3B (103899419): glutamate receptor ionotropic, NMDA 3B [K05214]
- P2RX4 (103902796): P2X purinoceptor 4 [K05218]
- P2RX5 (103897997): P2X purinoceptor 5 [K05219]
- 103902866: P2X purinoceptor 7 [K05220]
- P2RX6 (103901256): P2X purinoceptor 6 [K05221]
- 103898004: transient receptor potential cation channel subfamily V member 1 [K05222]
- NMB (103896459): LOW QUALITY PROTEIN: neuromedin-B [K05223]
- CCK (103907946): cholecystokinin [K05226]
- POMC (103902404): pro-opiomelanocortin [K05228]
- PMCH (103906464): pro-MCH [K05229]
- NPY (103901197): pro-neuropeptide Y [K05232]
- NTS (103904112): neurotensin/neuromedin N [K05235]
- SST (103901465): somatostatin [K05237]
- CORT (103907453): cortistatin [K05238]
- TAC1 (103904964): protachykinin-1 [K05239]
- 103908368: vasotocin-neurophysin VT [K05242]
- OXT (103908369): oxytocin-neurophysin 1 [K05243]
- GAL (103896203): galanin peptides isoform X1 [K05244]
- HCRT (103902234): orexin [K05246]
- UTS2 (103894681): urotensin-2 [K05248]
- NMU (103897436): neuromedin-U [K05249]
- FSHB (103906803): follitropin subunit beta [K05250]
- TSHB (103893548): thyrotropin subunit beta [K05251]
- GNRH1 (103893802): progonadoliberin-1 [K05252]
- TRH (103902746): thyrotropin releasing hormone [K05253]
- CRH (103896900): corticoliberin [K05256]
- UCN3 (103908110): urocortin-3 [K05257]
- GIP (103905972): gastric inhibitory polypeptide [K05258]
- GCG (103895348): glucagon [K05259]
- PTH (103906785): parathyroid hormone [K05261]
- VIP (103900694): VIP peptides [K05264]
- MLN (109279277): promotilin [K05265]
- MLNR (103897198): LOW QUALITY PROTEIN: motilin receptor [K05266]
- NPBWR1 (103907216): neuropeptides B/W receptor type 1 [K05268]
- PRLH (103907938): prolactin-releasing peptide [K05269]
- 103906046: somatotropin [K05438]
- PRL (103903816): prolactin [K05439]
- TSPO2 (103893634): translocator protein [K05770]
- TSPO (103898712): translocator protein [K05770]
- NR3C1 (103904463): glucocorticoid receptor [K05771]
- DRD5 (103894408): D(1B) dopamine receptor [K05840]
- 103897839: D(1)-like dopamine receptor [K05840]
- 109279282: D(1) dopamine receptor-like [K05840]
- IAPP (103898682): islet amyloid polypeptide [K08039]
- THRB (103906655): thyroid hormone receptor beta isoform X1 [K08362]
- NPFFR2 (103899096): neuropeptide FF receptor 2 [K08375]
- NPSR1 (103894167): neuropeptide S receptor [K08376]
- NPBWR2 (103894522): neuropeptides B/W receptor type 2 [K08377]
- QRFPR (103907236): pyroglutamylated RFamide peptide receptor isoform X1 [K08378]
- P2RY8 (103900640): P2Y purinoceptor 8 [K08386]
- P2RY13 (103903168): P2Y purinoceptor 13 [K08388]
- RXFP3 (103903915): relaxin-3 receptor 1 [K08397]
- CGA (103901116): glycoprotein hormones alpha chain [K08522]
- AGT (103900971): angiotensinogen [K09821]
- CALCB (103906747): calcitonin gene-related peptide 2 isoform X1 [K12332]
- PDYN (103901814): LOW QUALITY PROTEIN: proenkephalin-B [K15840]
- EDN1 (103894370): endothelin-1 [K16366]
- 103905097: endothelin-2 [K16367]
- PENK (103907226): proenkephalin-A [K18832]
- INSL5 (103898453): insulin-like peptide INSL5 [K22001]
- UTS2B (103901456): urotensin-2B [K24267]
- APELA (103893298): apelin receptor early endogenous ligand [K25355]
- LYPD6 (103893880): Ly-6/uPAR domain-containing protein 6 [K25367]
- LYPD6B (103893852): Ly-6/uPAR domain-containing protein 6B [K25368]
- GPHB5 (103894064): glycoprotein hormone beta-5 [K25484]
- NPS (103897946): LOW QUALITY PROTEIN: neuropeptide S [K25691]
- NPVF (103901190): pro-FMRFamide-related neuropeptide VF [K25692]
- QRFP (103905376): orexigenic neuropeptide QRFP [K25693]
- SPX (103898737): spexin [K25694]
- PNOC (103902408): prepronociceptin [K25696]
- PAQR9 (103905148): membrane progestin receptor epsilon [K26170]
- OGFR (103894531): LOW QUALITY PROTEIN: opioid growth factor receptor [K27951]
- OGFRL1 (103896034): opioid growth factor receptor-like protein 1 [K27951]
